pyruvate fermentation to ethanol I

Organism: Shewanella oneidensis MR-1
Source: SONE211586Cyc 22.5 (computationally predicted pathway/genome database)

Identifier: PWY-5480
Pathway class: Pyruvate Fermentation to Ethanol
Linked pathways: pyruvate -> glycolysis I (from glucose 6-phosphate)
Evidence: computational

Steps:
1. pyruvate + coenzyme A => formate + acetyl-CoA (EC 2.3.1.54; PYRUVFORMLY-RXN)
   enzyme: pyruvate formate-lyase PflB, encoded by pflB (SO_2912); located in cytosol
2. acetyl-CoA + NADH + H+ <=> acetaldehyde + coenzyme A + NAD+ (EC 1.2.1.10; ACETALD-DEHYDROG-RXN)
   enzyme: aldehyde-alcohol dehydrogenase AdhE, encoded by adhE (SO_2136)
3. acetaldehyde + NADH + H+ <=> ethanol + NAD+ (EC 1.1.1.1; ALCOHOL-DEHYDROG-RXN)
   enzyme: aldehyde-alcohol dehydrogenase AdhE, encoded by adhE (SO_2136)
   enzyme: alcohol dehydrogenase II AdhB, encoded by adhB (SO_1490); located in cytosol

Genes (3): pflB, adhE, adhB
